DUMP biosynthesis in Niveispirillum lacus

Class: Pyrimidine metabolism. Proteins placed by automatic annotation (unreviewed entries).

Sub-pathway: dUMP from dCTP (dUTP route)
Step 1 of 2: dCTP deaminase (EC 3.5.4.13). Genes: dcd (CHU95_13135, A0A255YVU9)
  dCTP + H2O + H(+) = dUTP + NH4(+) [RHEA:22680]
Step 2 of 2: dUTP diphosphatase (EC 3.6.1.23). Genes: dut (CHU95_04190, A0A255Z4J6)
  dUTP + H2O = dUMP + diphosphate + H(+) [RHEA:10248]
